MapMan bin: Chromatin organisation > post-translational histone modification > histone acetylation > NuA4 histone acetyltransferase complex > TINTIN module
Species: Vanilla planifolia
Database: MapMan bin assignment (PLAZA 5.0)
Identifier: 12.3.1.1.3
Parent bin: Chromatin organisation > post-translational histone modification > histone acetylation > NuA4 histone acetyltransferase complex
Child terms with annotated genes: Chromatin organisation > post-translational histone modification > histone acetylation > NuA4 histone acetyltransferase complex > TINTIN module > component EAF7 (1)

Chromatin organisation > post-translational histone modification > histone acetylation > NuA4 histone acetyltransferase complex > TINTIN module > component EAF7 (1):
- HPP92_014051
